Devosia sp. YIM 151766

Carbohydrate-active enzymes of this genome, by CAZy family (locus or protein name [GenBank protein]).
Taxonomy ID: 3017325
Lineage: cellular organisms; Bacteria; Pseudomonadati; Pseudomonadota; Alphaproteobacteria; Hyphomicrobiales; Devosiaceae; Devosia; unclassified Devosia
Glycoside Hydrolases (GH) in 25 proteins; GlycosylTransferases (GT) in 32 proteins; Carbohydrate Esterases (CE) in 5 proteins; Carbohydrate-Binding Modules (CBM) in 5 proteins

GH1
  O9Z70_02230 [WIY53376.1]
GH2
  O9Z70_03230 [WIY53564.1]
  O9Z70_03920 [WIY53697.1]
GH3
  O9Z70_09240 [WIY51674.1]
GH4
  O9Z70_03250 [WIY53568.1]
GH13
  O9Z70_02270 [WIY53384.1]
  O9Z70_03275 [WIY53573.1]
  O9Z70_03270 (TreY) [WIY53572.1]
GH20
  O9Z70_01255 [WIY53201.1]
GH23
  O9Z70_08705 [WIY51570.1]
  O9Z70_11555 [WIY52105.1]
GH25
  O9Z70_15710 [WIY52878.1]
GH33
  O9Z70_14120 [WIY52575.1]
GH43+CBM91
  O9Z70_00665 [WIY53093.1]
GH51
  O9Z70_03245 [WIY53567.1]
GH103
  O9Z70_13620 [WIY52486.1]
GH108
  O9Z70_13530 [WIY52470.1]
  O9Z70_03815 [WIY53678.1]
  O9Z70_06510 [WIY54169.1]
GH127
  O9Z70_11335 [WIY52067.1]
GHnc
  O9Z70_04280 [WIY53767.1]
  O9Z70_03810 [WIY53677.1]
  O9Z70_14135 [WIY52578.1]
GT1
  O9Z70_05845 [WIY54048.1]
GT2
  O9Z70_06725 [WIY54210.1]
  O9Z70_02410 [WIY53410.1]
  O9Z70_00575 [WIY53076.1]
  O9Z70_08640 [WIY51557.1]
  O9Z70_06700 [WIY54205.1]
  O9Z70_01685 [WIY53279.1]
  O9Z70_07065 [WIY54271.1]
  O9Z70_06730 [WIY54211.1]
GT4
  O9Z70_08675 [WIY51564.1]
  O9Z70_06735 [WIY54212.1]
  O9Z70_13380 [WIY52441.1]
  O9Z70_08655 [WIY51560.1]
  O9Z70_05760 [WIY54033.1]
  O9Z70_13375 [WIY52440.1]
  O9Z70_06715 [WIY54208.1]
  O9Z70_08650 [WIY51559.1]
  O9Z70_06695 [WIY54204.1]
  O9Z70_06705 [WIY54206.1]
  O9Z70_13365 [WIY52438.1]
  O9Z70_08660 [WIY51561.1]
GT5
  O9Z70_09750 (GlgA) [WIY54501.1]
GT8
  O9Z70_15880 [WIY52911.1]
GT19
  O9Z70_07225 [WIY54300.1]
GT20
  O9Z70_10540 [WIY51919.1]
GT28
  O9Z70_09540 (MurG) [WIY51731.1]
GT32
  O9Z70_15875 [WIY52910.1]
GT35
  O9Z70_09765 [WIY51773.1]
GT51
  O9Z70_14590 [WIY52665.1]
  O9Z70_01460 [WIY53239.1]
  O9Z70_03710 [WIY53657.1]
GT119
  O9Z70_09545 [WIY54500.1]
CE4
  O9Z70_10500 (PuuE) [WIY51911.1]
  O9Z70_08545 [WIY51541.1]
CE9
  O9Z70_11425 [WIY52081.1]
  O9Z70_05420 (NagA) [WIY53969.1]
CE11
  O9Z70_09510 (LpxC) [WIY51725.1]
CBM48+GH13
  O9Z70_09740 (GlgX) [WIY51769.1]
  O9Z70_09760 (GlgB) [WIY51772.1]
CBM50
  O9Z70_04145 [WIY53741.1]
  O9Z70_06815 [WIY54228.1]